Protein processing in endoplasmic reticulum - Desulfuromonas soudanensis
KEGG pathway des04141
Organism: Desulfuromonas soudanensis (Prokaryotes > Bacteria > Thermodesulfobacteriota > Desulfuromonas)
Projected from a reference pathway through KEGG orthologs, so not all of it need apply to this organism.
Class: Genetic Information Processing > Folding, sorting and degradation

[Genes]
  htpG (DSOUD_2528): molecular chaperone, HSP90 family [K04079]
  DSOUD_0059: molecular chaperone IbpA, HSP20 family [K13993]
  hspA-2 (DSOUD_0060): molecular chaperone IbpA, HSP20 family [K13993]
  hspA-1 (DSOUD_0749): heat shock protein Hsp20 [K13993]
  DSOUD_0762: molecular chaperone IbpA, HSP20 family [K13993]
